# Fructose and mannose metabolism - Oxalobacter aliiformigenes
KEGG pathway oal00051
Organism: Oxalobacter aliiformigenes (Prokaryotes > Bacteria > Betaproteobacteria > Oxalobacter)
Derived from the reference map by orthology, which does not show that the pathway is active here.
Class: Metabolism > Carbohydrate metabolism

Reactions:
- GDP-mannose => GDP-4-dehydro-6-deoxy-D-mannose. GDP-mannose <=> GDP-4-dehydro-6-deoxy-D-mannose + H2O (R00888, EC 4.2.1.47). Catalysed by GDPmannose 4,6-dehydratase: NB647_07525.
- D-Fructose 6-phosphate => D-Fructose 1,6-bisphosphate. ATP + D-Fructose 6-phosphate <=> ADP + D-Fructose 1,6-bisphosphate (R00756, EC 2.7.1.11). Catalysed by ATP-dependent phosphofructokinase / diphosphate-dependent phosphofructokinase: NB647_10030.
- D-Fructose 1,6-bisphosphate => D-Fructose 6-phosphate. D-Fructose 1,6-bisphosphate + H2O <=> D-Fructose 6-phosphate + Orthophosphate (R00762, EC 3.1.3.11). Catalysed by fructose-1,6-bisphosphatase I: NB647_03900.
- D-Fructose 6-phosphate <=> D-Fructose 1,6-bisphosphate. Diphosphate + D-Fructose 6-phosphate <=> Orthophosphate + D-Fructose 1,6-bisphosphate (R00764, EC 2.7.1.90). Catalysed by ATP-dependent phosphofructokinase / diphosphate-dependent phosphofructokinase: NB647_10030.
- D-Fructose 1,6-bisphosphate <=> D-Glyceraldehyde 3-phosphate. D-Fructose 1,6-bisphosphate <=> Glycerone phosphate + D-Glyceraldehyde 3-phosphate (R01068, EC 4.1.2.13). Catalysed by fructose-bisphosphate aldolase, class II: fba (NB647_08265).
- D-Glyceraldehyde 3-phosphate <=> Glycerone phosphate (R01015, EC 5.3.1.1). Catalysed by triosephosphate isomerase (TIM): tpiA (NB647_03160).
- D-Fructose 1-phosphate <=> Glycerone phosphate + D-Glyceraldehyde (R02568, EC 4.1.2.13). Catalysed by fructose-bisphosphate aldolase, class II: fba.
- D-Mannose => D-Mannose 6-phosphate. Protein N(pi)-phospho-L-histidine + D-Mannose <=> Protein histidine + D-Mannose 6-phosphate (R02630, EC 2.7.1.191). Catalysed by mannose PTS system EIIA component: NB647_01625.
- 2,4-Diketo-3-deoxy-L-fuconate => (S)-Lactate. 2,4-Diketo-3-deoxy-L-fuconate + H2O <=> (S)-Lactate + Pyruvate (R10691, EC 3.7.1.26). Catalysed by 2,4-didehydro-3-deoxy-L-rhamnonate hydrolase: NB647_06130.
- L-Fuculose 1-phosphate => (S)-Lactaldehyde + Glycerone phosphate. L-Fuculose 1-phosphate <=> Glycerone phosphate + (S)-Lactaldehyde (R02262, EC 4.1.2.17). Catalysed by L-fuculose-phosphate aldolase: NB647_01760.

Compounds on the reference map, across all species:
D-Fructose 6-phosphate; D-Fructose; GDP-mannose; Glycerone phosphate; D-Glyceraldehyde 3-phosphate; D-Mannose; (S)-Lactate; L-Sorbose; alpha-D-Glucose; D-Mannose 6-phosphate; GDP-L-fucose; D-Fructose 1,6-bisphosphate; Mannitol; (S)-Lactaldehyde; Mannan; L-Rhamnose; D-Glyceraldehyde; D-Mannose 1-phosphate; D-Mannitol 1-phosphate; beta-D-Fructose 2,6-bisphosphate; D-Sorbitol; L-Rhamnulose; GDP-D-mannuronate; L-Fucose; D-Fructose 1-phosphate; Sorbitol 6-phosphate; L-Fuculose 1-phosphate; L-Rhamnulose 1-phosphate; GDP-4-dehydro-6-deoxy-D-mannose; Fructan; D-Allose; L-Fuconate; L-Fuculose; (Alginate)n; L-Rhamnonate; L-Rhamnofuranose; 1,4-beta-D-Mannan; Sorbose 1-phosphate; D-Allose 6-phosphate; GDP-6-deoxy-D-talose; L-Fucose 1-phosphate; L-Rhamnono-1,4-lactone; GDP-6-deoxy-D-mannose; beta-D-Fructose 2-phosphate; 2-Dehydro-3-deoxy-L-fuconate; 2-Dehydro-3-deoxy-L-rhamnonate; (beta-D-Mannuronate)n; Oligouronide with 4-deoxy-alpha-L-erythro-hex-4-enopyranuronosyl group; ADP-mannose; 2-(alpha-D-Mannosyl)-3-phosphoglycerate; 2-O-(alpha-D-Mannosyl)-D-glycerate; L-Fucono-1,5-lactone; D-Allulose 6-phosphate; 2,4-Diketo-3-deoxy-L-fuconate; beta-L-Fucopyranose

Related pathways:
- Glycolysis / Gluconeogenesis; Galactose metabolism; Amino sugar and nucleotide sugar metabolism; Pyruvate metabolism
